Organism: Triticum dicoccoides
Source: MapMan bin assignment (PLAZA 5.0)

Genes assigned to this bin (4):
TRIDC6BG038130, TRIDC2AG047400, LOC119364493, LOC119316887

MapMan bin: Chromatin organisation > histone chaperone activities > histone chaperone (NRP)
Identifier: 12.2.7
Parent bin: Chromatin organisation > histone chaperone activities
